A KEGG organism pathway
Organism: Saprolegnia parasitica (Eukaryotes > Protists > Stramenopiles > Oomycetes)
Derived from the reference map by orthology, which does not show that the pathway is active here.

Interactions and regulation (reference wiring, genes placed by orthology)
* SPRG_00499 [YKT6] activates SPRG_09203 [VTI1] group (SPRG_09203 [VTI1], SPRG_12563 [VTI1], SPRG_13254 [VTI1], SPRG_17029 [VTI1]).
* SPRG_00664 [BET1] activates the complex of SPRG_04635 [SEC22] + SPRG_07452 [GOSR2] + SPRG_07267 [STX5]/SPRG_20834 [STX5].
* SPRG_04635 [SEC22] activates the complex of SPRG_06373 [USE1] + SPRG_20059 [STX18].

Genes
* SPRG_06672: hypothetical protein [K04560]
* SPRG_03983: hypothetical protein [K08489]
* SPRG_11392: hypothetical protein [K08489]
* SPRG_17267: hypothetical protein [K08489]
* SPRG_07267: hypothetical protein [K08490]
* SPRG_20834: hypothetical protein [K08490]
* SPRG_20059: hypothetical protein [K08492]
* SPRG_09203: hypothetical protein [K08493]
* SPRG_12563: hypothetical protein [K08493]
* SPRG_13254: hypothetical protein [K08493]
* SPRG_17029: hypothetical protein [K08493]
* SPRG_10622: hypothetical protein [K08495]
* SPRG_07452: hypothetical protein [K08496]
* SPRG_00664: hypothetical protein [K08504]
* SPRG_09904: hypothetical protein [K08506]
* SPRG_06373: hypothetical protein [K08507]
* SPRG_07364: hypothetical protein [K08515]
* SPRG_14796: hypothetical protein [K08515]
* SPRG_00499: hypothetical protein [K08516]
* SPRG_04635: hypothetical protein [K08517]

This pathway is SNARE interactions in vesicular transport - Saprolegnia parasitica.
KEGG pathway spar04130
Class: Genetic Information Processing > Folding, sorting and degradation
